Organism: Rubellimicrobium mesophilum DSM 19309. Proteins placed by automatic annotation (unreviewed entries).

Sub-pathway: betaine aldehyde from choline (cytochrome c reductase route)
Step 1 of 1: choline dehydrogenase (EC 1.1.99.1). Genes: Rumeso_01900 (A0A017HRU3)
  choline + A = betaine aldehyde + AH2 [RHEA:17433]

Not placed at a step:
Other members. Genes: betI (Rumeso_01903, A0A017HPR9)

Pathway: betaine biosynthesis via choline pathway (amine and polyamine biosynthesis) in Rubellimicrobium mesophilum DSM 19309.
